Organism: Psychroflexus salarius. Proteins placed by automatic annotation (unreviewed entries).

Sub-pathway: 2-hydroxy-3-oxobutyl phosphate from D-ribulose 5-phosphate
Step 1 of 1: 3,4-dihydroxy-2-butanone-4-phosphate synthase (EC 4.1.99.12). Genes: ribB (SAMN05444278_105185, A0A1M4WBY3)
  D-ribulose 5-phosphate = (2S)-2-hydroxy-3-oxobutyl phosphate + formate + H(+) [RHEA:18457]

Sub-pathway: 5-amino-6-(D-ribitylamino)uracil from GTP
Step 2 of 4: diaminohydroxyphosphoribosylaminopyrimidine deaminase (EC 3.5.4.26); 5-amino-6-(5-phosphoribosylamino)uracil reductase (EC 1.1.1.193). Genes: SAMN05444278_101207 (A0A1M4SKN2)
  2,5-diamino-6-hydroxy-4-(5-phosphoribosylamino)-pyrimidine + H2O + H(+) = 5-amino-6-(5-phospho-D-ribosylamino)uracil + NH4(+) [RHEA:21868]
  5-amino-6-(5-phospho-D-ribitylamino)uracil + NADP(+) = 5-amino-6-(5-phospho-D-ribosylamino)uracil + NADPH + H(+) [RHEA:17845]

Sub-pathway: riboflavin from 2-hydroxy-3-oxobutyl phosphate and 5-amino-6-(D-ribitylamino)uracil
Step 1 of 2: 6,7-dimethyl-8-ribityllumazine synthase (EC 2.5.1.78). Genes: ribH (SAMN05444278_101582, A0A1M4TBQ4)
  (2S)-2-hydroxy-3-oxobutyl phosphate + 5-amino-6-(D-ribitylamino)uracil = 6,7-dimethyl-8-(1-D-ribityl)lumazine + phosphate + 2 H2O + H(+) [RHEA:26152]

Pathway: riboflavin biosynthesis (cofactor biosynthesis) in Psychroflexus salarius.
